Pathway: Base excision repair - Nanoarchaeum equitans
KEGG pathway neq03410
Organism: Nanoarchaeum equitans (Prokaryotes > Archaea > Nanobdellota > Nanoarchaeum)
Derived from the reference map by orthology, which does not show that the pathway is active here.
Class: Genetic Information Processing > Replication and repair

Base excision repair (BER) is the predominant DNA damage repair pathway for the processing of small base lesions, derived from oxidation and alkylation damages. BER is normally defined as DNA repair initiated by lesion-specific DNA glycosylases and completed by either of the two sub-pathways: short-patch BER where only one nucleotide is replaced and long-patch BER where 2-13 nucleotides are replaced. Each sub-pathway of BER relies on the formation of protein complexes that assemble at the site of the DNA lesion and facilitate repair in a coordinated fashion. This process of complex formation appears to provide an increase in specificity and efficiency to the BER pathway, thereby facilitating the maintenance of genome integrity by preventing the accumulation of highly toxic repair intermediates.

## Genes
NEQ398: NEQ398 [K10773; EC 3.2.2.-, 4.2.99.18]
NEQ537: NEQ537 [K04802]
NEQ088: NEQ088 [K04799; EC 3.1.-.-]
NEQ509: NEQ509 [K10747; EC 6.5.1.1, 6.5.1.6, 6.5.1.7]
NEQ372: NEQ372 [K21929; EC 3.2.2.27]
NEQ077a: NEQ077a [K01151; EC 3.1.21.2]
NEQ104: NEQ104 [K07462; EC 3.1.-.-]
NEQ118: NEQ118 [K07462; EC 3.1.-.-]
